# Cysteine and methionine metabolism - Aeromonas dhakensis
KEGG pathway adh00270
Organism: Aeromonas dhakensis (Prokaryotes > Bacteria > other Gammaproteobacteria > Aeromonas)
The steps and any description are KEGG's general ones. This genome's genes are matched to them by orthology.
Class: Metabolism > Amino acid metabolism

[Methionine biosynthesis, aspartate => homoserine => methionine (module M00017, complete in this genome)]
1. L-Aspartate => 4-Phospho-L-aspartate. ATP + L-Aspartate <=> ADP + 4-Phospho-L-aspartate (R00480, EC 2.7.2.4). Catalysed by aspartate kinase: CK627_00785, CK627_13200; bifunctional aspartokinase / homoserine dehydrogenase 1: CK627_10690; bifunctional aspartokinase / homoserine dehydrogenase 2: CK627_06750.
2. 4-Phospho-L-aspartate => L-Aspartate 4-semialdehyde. L-Aspartate 4-semialdehyde + Orthophosphate + NADP+ <=> 4-Phospho-L-aspartate + NADPH + H+ (R02291, EC 1.2.1.11). Catalysed by aspartate-semialdehyde dehydrogenase: CK627_12425, asd (CK627_16325).
3. L-Aspartate 4-semialdehyde <=> L-Homoserine. L-Homoserine + NAD+ <=> L-Aspartate 4-semialdehyde + NADH + H+ (R01773, EC 1.1.1.3). Catalysed by bifunctional aspartokinase / homoserine dehydrogenase 1: CK627_10690; bifunctional aspartokinase / homoserine dehydrogenase 2: CK627_06750. Alternatively: L-Homoserine + NADP+ <=> L-Aspartate 4-semialdehyde + NADPH + H+ (R01775, EC 1.1.1.3). Catalysed by bifunctional aspartokinase / homoserine dehydrogenase 1: CK627_10690; bifunctional aspartokinase / homoserine dehydrogenase 2: CK627_06750.
4. L-Homoserine <=> O-Succinyl-L-homoserine. Succinyl-CoA + L-Homoserine <=> CoA + O-Succinyl-L-homoserine (R01777, EC 2.3.1.46). Catalysed by homoserine O-succinyltransferase/O-acetyltransferase: CK627_06250.
5. O-Succinyl-L-homoserine => L-Cystathionine. O-Succinyl-L-homoserine + L-Cysteine <=> L-Cystathionine + Succinate (R03260, EC 2.5.1.48). Catalysed by cystathionine gamma-synthase: metB (CK627_06745).
6. From the product of step 3: L-Homoserine => O-Phospho-L-homoserine. ATP + L-Homoserine <=> ADP + O-Phospho-L-homoserine (R01771, EC 2.7.1.39). Catalysed by homoserine kinase: CK627_10695.
7. O-Phospho-L-homoserine => L-Cystathionine. Reaction R13363. No gene is listed for this step.
8. L-Cystathionine => L-Homocysteine. L-Cystathionine + H2O <=> L-Homocysteine + Ammonia + Pyruvate (R01286, EC 4.4.1.13). Catalysed by cysteine-S-conjugate beta-lyase: CK627_10210, CK627_19005.
9. L-Homocysteine => L-Methionine. 5-Methyltetrahydrofolate + L-Homocysteine <=> Tetrahydrofolate + L-Methionine (R00946, EC 2.1.1.13). Catalysed by 5-methyltetrahydrofolate--homocysteine methyltransferase: CK627_05955. Alternatively: 5-Methyltetrahydropteroyltri-L-glutamate + L-Homocysteine <=> Tetrahydropteroyltri-L-glutamate + L-Methionine (R04405, EC 2.1.1.14). Catalysed by 5-methyltetrahydropteroyltriglutamate--homocysteine methyltransferase: CK627_16270.

[Cysteine biosynthesis, serine => cysteine (module M00021, complete in this genome)]
1. L-Serine <=> O-Acetyl-L-serine. L-Serine + Acetyl-CoA <=> O-Acetyl-L-serine + CoA (R00586, EC 2.3.1.30). Catalysed by serine O-acetyltransferase: CK627_04720.
2. O-Acetyl-L-serine + Hydrogen sulfide => L-Cysteine. O-Acetyl-L-serine + Hydrogen sulfide <=> L-Cysteine + Acetate (R00897, EC 2.5.1.47). Catalysed by cysteine synthase: cysK (CK627_10590).

[Methionine degradation (module M00035, partly present)]
1. L-Methionine => S-Adenosyl-L-methionine. Orthophosphate + Diphosphate + S-Adenosyl-L-methionine <=> ATP + L-Methionine + H2O (R00177, EC 2.5.1.6). Catalysed by S-adenosylmethionine synthetase: CK627_10140.
2. S-Adenosyl-L-methionine => S-Adenosyl-L-homocysteine. S-Adenosyl-L-methionine + DNA cytosine <=> S-Adenosyl-L-homocysteine + 5-Methylcytosine in DNA (R04858, EC 2.1.1.37). Catalysed by DNA (cytosine-5)-methyltransferase 1: CK627_09415.
3. S-Adenosyl-L-homocysteine => L-Homocysteine. S-Adenosyl-L-homocysteine + H2O <=> Adenosine + L-Homocysteine (R00192, EC 3.13.2.1). Catalysed by adenosylhomocysteinase: CK627_18040.
4. L-Serine + L-Homocysteine => L-Cystathionine. Reaction R01290. No gene is listed for this step.

[Cysteine biosynthesis, methionine => cysteine (module M00609, partly present)]
1. L-Methionine => S-Adenosyl-L-methionine. Reaction R00177 (CK627_10140), as in step 1 of module M00035.
2. S-Adenosyl-L-methionine => S-Adenosyl-L-homocysteine. Reaction R10404. No gene is listed for this step.
3. S-Adenosyl-L-homocysteine => S-Ribosyl-L-homocysteine. S-Adenosyl-L-homocysteine + H2O <=> S-Ribosyl-L-homocysteine + Adenine (R00194, EC 3.2.2.9). Catalysed by adenosylhomocysteine nucleosidase: CK627_17475, CK627_21445.
4. S-Ribosyl-L-homocysteine => L-Homocysteine. S-Ribosyl-L-homocysteine <=> (S)-4,5-Dihydroxypentane-2,3-dione + L-Homocysteine (R01291, EC 4.4.1.21). Catalysed by S-ribosylhomocysteine lyase: CK627_07315.
5. L-Homocysteine => L-Cystathionine. Reaction R10305. No gene is listed for this step.
6. L-Cystathionine <=> L-Cysteine. Reaction R01001. No gene is listed for this step.

[Further reactions]
  S-Adenosylmethioninamine => 5'-Methylthioadenosine. S-Adenosylmethioninamine + Putrescine <=> 5'-Methylthioadenosine + Spermidine (R01920, EC 2.5.1.16). Catalysed by spermidine synthase: CK627_05195.
  5'-Methylthioadenosine => 5-Methylthio-D-ribose. 5'-Methylthioadenosine + H2O <=> Adenine + 5-Methylthio-D-ribose (R01401, EC 3.2.2.9). Catalysed by adenosylhomocysteine nucleosidase: CK627_17475, CK627_21445.
  5'-Methylthioadenosine => S-Methyl-5-thio-D-ribose 1-phosphate. 5'-Methylthioadenosine + Orthophosphate <=> Adenine + S-Methyl-5-thio-D-ribose 1-phosphate (R01402, EC 2.4.2.28). Catalysed by purine-nucleoside/S-methyl-5'-thioadenosine phosphorylase / adenosine deaminase: CK627_02605.
  4-Methylthio-2-oxobutanoic acid => L-Methionine. 4-Methylthio-2-oxobutanoic acid + L-Glutamate <=> L-Methionine + 2-Oxoglutarate (R07396, EC 2.6.1.57). Catalysed by aromatic-amino-acid transaminase: CK627_06935.
  L-Methionine => Methanethiol. L-Methionine + H2O <=> Methanethiol + Ammonia + 2-Oxobutanoate (R00654, EC 4.4.1.11). Catalysed by methionine-gamma-lyase: CK627_16315.
  Methanethiol => L-Methionine. O-Acetyl-L-homoserine + Methanethiol <=> L-Methionine + Acetate (R00651, EC 2.5.1.49). Catalysed by O-acetylhomoserine (thiol)-lyase: CK627_06330.
  L-Homoserine => O-Acetyl-L-homoserine. Acetyl-CoA + L-Homoserine <=> CoA + O-Acetyl-L-homoserine (R01776, EC 2.3.1.31). Catalysed by homoserine O-succinyltransferase/O-acetyltransferase: CK627_06250.
  O-Acetyl-L-homoserine => L-Homocysteine. O-Acetyl-L-homoserine + Hydrogen sulfide <=> L-Homocysteine + Acetate (R01287, EC 2.5.1.49). Catalysed by O-acetylhomoserine (thiol)-lyase: CK627_06330.
  O-Acetyl-L-homoserine => L-Homocysteine. O-Acetyl-L-homoserine + Thiosulfate + Thioredoxin + H+ <=> L-Homocysteine + Sulfite + Thioredoxin disulfide + Acetate (R02026). Catalysed by cystathionine gamma-synthase: metB; O-acetylhomoserine (thiol)-lyase: CK627_06330.
  O-Acetyl-L-homoserine => L-Cystathionine. O-Acetyl-L-homoserine + L-Cysteine <=> L-Cystathionine + Acetate (R03217, EC 2.5.1.48). Catalysed by cystathionine gamma-synthase: metB.
  O-Succinyl-L-homoserine => 2-Oxobutanoate. O-Succinyl-L-homoserine + H2O <=> 2-Oxobutanoate + Succinate + Ammonia (R00999, EC 2.5.1.48). Catalysed by cystathionine gamma-synthase: metB.
  2-Oxobutanoate <=> (S)-2-Aminobutanoate. (S)-2-Aminobutanoate + 2-Oxoglutarate <=> 2-Oxobutanoate + L-Glutamate (R10991, EC 2.6.1.42). Catalysed by branched-chain amino acid aminotransferase: CK627_03280.
  (S)-2-Aminobutanoate => gamma-L-Glutamyl-L-2-aminobutyrate. ATP + L-Glutamate + (S)-2-Aminobutanoate <=> ADP + Orthophosphate + gamma-L-Glutamyl-L-2-aminobutyrate (R10993, EC 6.3.2.2). Catalysed by glutamate---cysteine ligase: CK627_07480.
  O-Succinyl-L-homoserine => L-Homocysteine. O-Succinyl-L-homoserine + Hydrogen sulfide <=> L-Homocysteine + Succinate (R01288, EC 2.5.1.48). Catalysed by cystathionine gamma-synthase: metB.
  L-Cysteine <=> Pyruvate. L-Cysteine + H2O <=> Hydrogen sulfide + Pyruvate + Ammonia (R00782, EC 4.4.1.13). Catalysed by cysteine-S-conjugate beta-lyase: CK627_10210, CK627_19005.
  3-Sulfino-L-alanine => 3-Sulfinylpyruvate. 3-Sulfino-L-alanine + 2-Oxoglutarate <=> 3-Sulfinylpyruvate + L-Glutamate (R02619, EC 2.6.1.1). Catalysed by aspartate aminotransferase: CK627_11890.
  L-Cysteine <=> Mercaptopyruvate. L-Cysteine + 2-Oxoglutarate <=> Mercaptopyruvate + Glutamate (R00896, EC 2.6.1.1). Catalysed by aspartate aminotransferase: CK627_11890.
  L-Cysteate <=> 3-Sulfopyruvate. L-Cysteate + 2-Oxoglutarate <=> 3-Sulfopyruvate + L-Glutamate (R02433, EC 2.6.1.1). Catalysed by aspartate aminotransferase: CK627_11890.
  L-Cysteine <=> D-Cysteine (R00903, EC 5.1.1.10). Catalysed by amino-acid racemase: CK627_22380; amino-acid racemase: alr (CK627_13030).
  L-Cystine => Thiocysteine. L-Cystine + H2O <=> Pyruvate + Ammonia + Thiocysteine (R02408, EC 4.4.1.13). Catalysed by cysteine-S-conjugate beta-lyase: CK627_10210, CK627_19005.
  L-Serine => Dehydroalanine. L-Serine <=> Dehydroalanine + H2O (R00590, EC 4.3.1.17). Catalysed by L-serine dehydratase: CK627_14460, CK627_14470.
  O-Phospho-L-serine <=> 3-Phosphonooxypyruvate. O-Phospho-L-serine + 2-Oxoglutarate <=> 3-Phosphonooxypyruvate + L-Glutamate (R04173, EC 2.6.1.52). Catalysed by phosphoserine aminotransferase: CK627_13715.
  3-Phosphonooxypyruvate <=> 3-Phospho-D-glycerate. 3-Phospho-D-glycerate + NAD+ <=> 3-Phosphonooxypyruvate + NADH + H+ (R01513, EC 1.1.1.95). Catalysed by D-3-phosphoglycerate dehydrogenase / 2-oxoglutarate reductase: CK627_08950, CK627_12160.
  O-Phospho-L-serine => L-Cysteine. O-Phospho-L-serine + Hydrogen sulfide <=> L-Cysteine + Orthophosphate (R07274, EC 2.5.1.47). Catalysed by cysteine synthase: cysK.
  O-Acetyl-L-serine => S-Sulfo-L-cysteine. O-Acetyl-L-serine + Thiosulfate <=> S-Sulfo-L-cysteine + Acetate (R03132, EC 2.5.1.144). Catalysed by S-sulfo-L-cysteine synthase (O-acetyl-L-serine-dependent): CK627_18565.
  L-Methionine S-oxide => L-Methionine. L-Methionine + Thioredoxin disulfide + H2O <=> L-Methionine S-oxide + Thioredoxin (R02025, EC 1.8.4.14). Catalysed by L-methionine (R)-S-oxide reductase: CK627_15340.
  (2R)-3-Sulfolactate <=> 3-Sulfopyruvate. (2R)-3-Sulfolactate + NAD+ <=> 3-Sulfopyruvate + NADH + H+ (R07136, EC 1.1.1.37). Catalysed by malate dehydrogenase: CK627_07105.

[Modules complete in this genome]
  Cysteine biosynthesis, serine => cysteine (M00021)
  Methionine biosynthesis, aspartate => homoserine => methionine (M00017)
